RNA biosynthesis > RNA polymerase III-dependent transcription > TFIIIf transcription factor heterodimer > small subunit
Aegilops tauschii, MapMan bin assignment (PLAZA 5.0)

Identifier: 15.4.6.1
Parent bin: RNA biosynthesis > RNA polymerase III-dependent transcription > TFIIIf transcription factor heterodimer

Genes assigned to this bin (2):
- AET6Gv20929300
- AET7Gv20836800
